Pathway: Starch and sucrose metabolism - Paucilactobacillus nenjiangensis
KEGG pathway lnn00500
Organism: Paucilactobacillus nenjiangensis (Prokaryotes > Bacteria > Bacilli > Paucilactobacillus)
The steps and any description are KEGG's general ones. This genome's genes are matched to them by orthology.
Class: Metabolism > Carbohydrate metabolism

## Reactions
D-Glucose 1-phosphate => UDP-glucose. UTP + D-Glucose 1-phosphate <=> Diphosphate + UDP-glucose (R00289, EC 2.7.7.9). Catalysed by UTP--glucose-1-phosphate uridylyltransferase: galU (F0161_09065).
D-Glucose 1-phosphate <=> D-Glucose 6-phosphate (R08639, EC 5.4.2.2). Catalysed by phosphoglucomutase: F0161_09040.
D-Glucose => D-Glucose 6-phosphate. ATP + D-Glucose <=> ADP + D-Glucose 6-phosphate (R00299, EC 2.7.1.2). Catalysed by glucokinase: F0161_05285.
beta-D-Glucose 1-phosphate <=> D-Glucose 6-phosphate (R11310, EC 5.4.2.6). Catalysed by beta-phosphoglucomutase: pgmB (F0161_05815).
D-Glucose 6-phosphate <=> D-Fructose 6-phosphate (R00771, EC 5.3.1.9). Catalysed by glucose-6-phosphate isomerase: F0161_08695.
Cellobiose => 6-Phospho-beta-D-glucosyl-(1,4)-D-glucose. Protein N(pi)-phospho-L-histidine + Cellobiose <=> Protein histidine + 6-Phospho-beta-D-glucosyl-(1,4)-D-glucose (R11172, EC 2.7.1.205). Catalysed by cellobiose PTS system EIIC component: F0161_04920.
Maltose => D-Glucose. Maltose + H2O <=> 2 D-Glucose (R00028, EC 3.2.1.20). Catalysed by alpha-glucosidase: F0161_11295.
Maltose => D-Glucose + beta-D-Glucose 1-phosphate. Maltose + Orthophosphate <=> D-Glucose + beta-D-Glucose 1-phosphate (R01555, EC 2.4.1.8). Catalysed by maltose phosphorylase: F0161_05820.
Dextrin => D-Glucose. Dextrin + H2O <=> D-Glucose + Dextrin (R01791, EC 3.2.1.10). Catalysed by oligo-1,6-glucosidase: F0161_10785.
Sucrose => D-Glucose + D-Fructose. Sucrose + H2O <=> D-Fructose + D-Glucose (R00801, EC 3.2.1.10, 3.2.1.20, 3.2.1.26). Catalysed by oligo-1,6-glucosidase: F0161_10785; alpha-glucosidase: F0161_11295; beta-fructofuranosidase: F0161_10795.
D-Fructose => D-Fructose 6-phosphate. ATP + D-Fructose <=> ADP + D-Fructose 6-phosphate (R00760, EC 2.7.1.4). Catalysed by fructokinase: F0161_10810.
Sucrose => Sucrose 6-phosphate. Sucrose + Protein N(pi)-phospho-L-histidine <=> Sucrose 6-phosphate + Protein histidine (R00811, EC 2.7.1.211). Catalysed by sucrose PTS system EIIBCA or EIIBC component: F0161_10800.
Sucrose 6-phosphate => D-Fructose + D-Glucose 6-phosphate. Sucrose 6-phosphate + H2O <=> D-Fructose + D-Glucose 6-phosphate (R03921, EC 3.2.1.26). Catalysed by beta-fructofuranosidase: F0161_10795.
Isomaltose => D-Glucose. Isomaltose + H2O <=> alpha-D-Glucose + D-Glucose (R01718, EC 3.2.1.10). Catalysed by oligo-1,6-glucosidase: F0161_10785.
